Isopentenyl diphosphate biosynthesis via DXP pathway in Sulfitobacter sabulilitoris

Class: Isoprenoid biosynthesis. Proteins placed by automatic annotation (unreviewed entries).

Sub-pathway: isopentenyl diphosphate from 1-deoxy-D-xylulose 5-phosphate
Step 1 of 6: 1-deoxy-D-xylulose-5-phosphate reductoisomerase (EC 1.1.1.267). Genes: dxr (FDT80_02450, A0A5S3PJ96)
  2-C-methyl-D-erythritol 4-phosphate + NADP(+) = 1-deoxy-D-xylulose 5-phosphate + NADPH + H(+) [RHEA:13717]
Step 3 of 6: 4-(cytidine 5'-diphospho)-2-C-methyl-D-erythritol kinase (EC 2.7.1.148). Genes: ispE (FDT80_08095, A0A5S3PPH8)
  4-CDP-2-C-methyl-D-erythritol + ATP = 4-CDP-2-C-methyl-D-erythritol 2-phosphate + ADP + H(+) [RHEA:18437]
Step 4 of 6: 2-C-methyl-D-erythritol 2,4-cyclodiphosphate synthase (EC 4.6.1.12); 2-C-methyl-D-erythritol 4-phosphate cytidylyltransferase (EC 2.7.7.60). Genes: ispDF (FDT80_02695, A0A5S3PJN9)
  4-CDP-2-C-methyl-D-erythritol 2-phosphate = 2-C-methyl-D-erythritol 2,4-cyclic diphosphate + CMP [RHEA:23864]
  2-C-methyl-D-erythritol 4-phosphate + CTP + H(+) = 4-CDP-2-C-methyl-D-erythritol + diphosphate [RHEA:13429]
Step 5 of 6: (E)-4-hydroxy-3-methylbut-2-enyl-diphosphate synthase (flavodoxin) (EC 1.17.7.3). Genes: ispG (FDT80_02095, A0A5S3PJ86)
  (2E)-4-hydroxy-3-methylbut-2-enyl diphosphate + oxidized [flavodoxin] + H2O + 2 H(+) = 2-C-methyl-D-erythritol 2,4-cyclic diphosphate + reduced [flavodoxin] [RHEA:43604]
Step 6 of 6: 4-hydroxy-3-methylbut-2-enyl diphosphate reductase (EC 1.17.7.4). Genes: ispH (FDT80_12075, A0A5S3PFY5)
  dimethylallyl diphosphate + 2 oxidized [2Fe-2S]-[ferredoxin] + H2O = (2E)-4-hydroxy-3-methylbut-2-enyl diphosphate + 2 reduced [2Fe-2S]-[ferredoxin] + 2 H(+) [RHEA:24825]
  isopentenyl diphosphate + 2 oxidized [2Fe-2S]-[ferredoxin] + H2O = (2E)-4-hydroxy-3-methylbut-2-enyl diphosphate + 2 reduced [2Fe-2S]-[ferredoxin] + 2 H(+) [RHEA:24488]
